Clusters of the STRING functional association network
Organism: Streptomyces lincolnensis

Mixed, incl. EamA domain, and Sortase F: ANS63229.1, ANS63230.1, ANS63232.1, ANS63233.1, ANS63759.1, ANS63760.1, ANS63761.1, ANS63762.1, ANS63763.1, ANS63764.1, ANS63765.1, ANS63766.1, ANS65811.1, ANS65812.1, ANS65813.1, ANS65814.1, ANS69378.1, ANS69379.1, ANS69380.1, nfi, ANS69382.1, ANS69605.1, ANS69606.1
Mixed, incl. EamA domain, and Phenazine biosynthesis PhzF protein: ANS63759.1, ANS63760.1, ANS63761.1, ANS63762.1, ANS63763.1, ANS63764.1, ANS63765.1, ANS63766.1, ANS65811.1, ANS65812.1, ANS65813.1, ANS65814.1
Mixed, incl. L-threonine transmembrane transporter activity, and Clp, repeat (R) domain: ANS63759.1, ANS63760.1, ANS63761.1, ANS63762.1, ANS63763.1
Mixed, incl. Sortase F, and Single-stranded RNA binding: ANS63229.1, ANS63230.1, ANS63232.1, ANS63233.1, ANS69378.1, ANS69379.1, ANS69380.1, nfi, ANS69382.1, ANS69605.1, ANS69606.1
Mixed, incl. Sortase F, and Protoporphyrinogen oxidase activity: ANS63229.1, ANS63230.1, ANS63232.1, ANS63233.1, ANS69605.1, ANS69606.1
Mixed, incl. Single-stranded RNA binding, and Cell septum: ANS69378.1, ANS69379.1, ANS69380.1, nfi, ANS69382.1
Mixed, incl. Sulfur metabolism, and SsuA/THI5-like: ANS62540.1, ANS62756.1, ANS62757.1, ANS62758.1, ANS62759.1, ANS62760.1, ANS62818.1, ANS62819.1, ANS62820.1, ANS62821.1, ANS62822.1, ANS62823.1, ANS62824.1, ANS62830.1, ANS62832.1, ANS62865.1, ANS62947.1, ANS63043.1, ssuB, ANS63045.1, ANS63046.1, ANS63047.1, ANS63485.1, ssuB-2, ANS63487.1, ANS65053.1, ANS65054.1, ANS65055.1, ANS65056.1, ANS65057.1, ANS65058.1, ANS65059.1, ANS65060.1, ANS65061.1, ANS65062.1, ANS67078.1, ANS67079.1, ANS67086.1, ANS67816.1, ANS67817.1, ANS67818.1, ANS68767.1, ANS68768.1, ANS68769.1, ANS68770.1, ANS68988.1, ANS69326.1, ANS69327.1, ANS69328.1, ANS69329.1, ANS69532.1, ANS69533.1, ANS69693.1, ANS69694.1, ANS69695.1
Mixed, incl. Sulfur metabolism, and SsuA/THI5-like: ANS62540.1, ANS62756.1, ANS62757.1, ANS62758.1, ANS62759.1, ANS62760.1, ANS62830.1, ANS62832.1, ANS62865.1, ANS62947.1, ANS63043.1, ssuB, ANS63045.1, ANS63046.1, ANS63047.1, ANS63485.1, ssuB-2, ANS63487.1, ANS65053.1, ANS65054.1, ANS65055.1, ANS65056.1, ANS65057.1, ANS65058.1, ANS65059.1, ANS65060.1, ANS65061.1, ANS65062.1, ANS67078.1, ANS67079.1, ANS67086.1, ANS67816.1, ANS67817.1, ANS67818.1, ANS68767.1, ANS68768.1, ANS68769.1, ANS68770.1, ANS68988.1, ANS69326.1, ANS69327.1, ANS69328.1, ANS69329.1, ANS69532.1, ANS69533.1, ANS69693.1, ANS69694.1, ANS69695.1
Mixed, incl. Sulfur metabolism, and SsuA/THI5-like: ANS62540.1, ANS62756.1, ANS62757.1, ANS62758.1, ANS62759.1, ANS62760.1, ANS62830.1, ANS62832.1, ANS62865.1, ANS62947.1, ANS63043.1, ssuB, ANS63045.1, ANS63046.1, ANS63047.1, ANS63485.1, ssuB-2, ANS63487.1, ANS65054.1, ANS67078.1, ANS67079.1, ANS67086.1, ANS67816.1, ANS67817.1, ANS67818.1, ANS68767.1, ANS68768.1, ANS68769.1, ANS68770.1, ANS68988.1, ANS69326.1, ANS69327.1, ANS69328.1, ANS69329.1, ANS69532.1, ANS69533.1, ANS69693.1, ANS69694.1, ANS69695.1
Sulfur metabolism: ANS62756.1, ANS62757.1, ANS62758.1, ANS62759.1, ANS62760.1, ANS62830.1, ANS62865.1, ANS62947.1, ANS63043.1, ssuB, ANS63045.1, ANS63046.1, ANS63047.1, ANS63485.1, ssuB-2, ANS63487.1, ANS65054.1, ANS67078.1, ANS67079.1, ANS67086.1, ANS67817.1, ANS68988.1
Sulfur metabolism: ANS62756.1, ANS62758.1, ANS62760.1, ANS62830.1, ANS62947.1, ANS63043.1, ssuB, ANS63045.1, ANS63046.1, ANS63047.1, ANS63485.1, ssuB-2, ANS63487.1, ANS65054.1, ANS67086.1, ANS67817.1, ANS68988.1
Mixed, incl. Regulatory factor, effector binding domain superfamily, and Sigma-70 factor, region 1.2: ANS62676.1, whiB, ANS62900.1, rbpA, ANS64006.1, ANS65857.1, ANS65909.1, ANS66122.1, ANS66973.1, whiB-4, sigA
Sulfur metabolism: ANS62830.1, ANS63046.1, ANS65054.1, ANS67086.1, ANS68988.1
Mixed, incl. Transcription factor WhiB, and RbpA superfamily: ANS62676.1, whiB, rbpA, ANS66122.1, whiB-4, sigA
SsuA/THI5-like, and Sulfur metabolism: ANS63043.1, ssuB, ANS63045.1, ANS63047.1, ANS67817.1
SsuA/THI5-like, and Anion transmembrane transport: ANS62540.1, ANS67816.1, ANS67818.1, ANS68767.1, ANS68768.1, ANS68769.1, ANS68770.1, ANS69326.1, ANS69327.1, ANS69328.1, ANS69329.1
SsuA/THI5-like, and Nitrogen metabolism: ANS62540.1, ANS68767.1, ANS68768.1, ANS68769.1, ANS68770.1
Mixed, incl. Uracil catabolic process, and Nitrilotriacetate monooxygenase component A/pristinamycin IIA synthase subunit A: ANS65053.1, ANS65055.1, ANS65056.1, ANS65057.1, ANS65058.1
Mixed, incl. Cellular alkane metabolic process, and Thylakoid: ANS62819.1, ANS62820.1, ANS62821.1, ANS62822.1, ANS62823.1
Peptidase S1A, streptogrisin, and Nitrilotriacetate monooxygenase component A/pristinamycin IIA synthase subunit A: ANS64214.1, ANS64215.1, ANS64216.1, ANS64217.1, ANS64218.1, ANS64219.1
DoxX, and Sulfurtransferase TST/MPST-like: ANS63042.1, ANS65963.1, ANS67380.1, ANS68484.1, ANS68547.1, ANS70125.1
Regulatory factor, effector binding domain superfamily, and TipAS antibiotic-recognition domain: ANS62900.1, ANS64006.1, ANS65857.1, ANS65909.1, ANS66973.1
Mixed, incl. Adenylyltransferase complex, and ferredoxin-NADP+ reductase activity: ANS63309.1, ANS63310.1, ANS63407.1, ANS68811.1, ANS68812.1, ANS68813.1, ANS68814.1, ANS68815.1, ANS68816.1, cysC, cysH, ANS68819.1, ANS68820.1, ANS68821.1, ANS68822.1, ANS68823.1, ANS68825.1, ANS68826.1, ANS68827.1, ANS69060.1, ANS69061.1, ANS69062.1, ANS70098.1
Mixed, incl. Adenylyltransferase complex, and Sulfate assimilation: ANS68811.1, ANS68812.1, ANS68813.1, ANS68814.1, ANS68815.1, ANS68816.1, cysC, cysH, ANS68820.1, ANS68821.1, ANS68823.1, ANS69060.1, ANS69061.1, ANS69062.1
Sulfate assimilation: ANS68815.1, ANS68816.1, cysC, cysH, ANS68820.1
Mixed, incl. GAF domain, and Siroheme metabolic process: ANS68811.1, ANS68812.1, ANS68813.1, ANS68814.1, ANS68821.1, ANS68823.1
Mixed, incl. Biosynthesis of various secondary metabolites - part 3, and TauD/TfdA-like domain: ANS63309.1, ANS63310.1, ANS68822.1, ANS68825.1, ANS68826.1, ANS68827.1
Mixed, incl. Luciferase-like domain, and F420-0 metabolic process: ANS62326.1, ANS62513.1, ANS62706.1, ANS62807.1, ANS62860.1, ANS62861.1, ANS62862.1, ANS62872.1, ANS63299.1, ANS63300.1, ANS63301.1, ANS63306.1, ANS63666.1, ANS64120.1, ANS64121.1, ANS64122.1, ANS64123.1, ANS64872.1, ANS65039.1, fbiA, fbiB, ANS65921.1, ANS65922.1, ANS65923.1, ANS65924.1, ANS67320.1, ANS67549.1, ANS67696.1, ANS68045.1, ANS68046.1, fbiD, ANS68552.1, ANS69696.1, ANS69711.1, ANS69788.1, ANS69928.1, ANS70445.1, ANS70548.1, ANS70665.1, ANS70666.1
Luciferase-like domain, and F420-0 metabolic process: ANS62326.1, ANS62513.1, ANS62706.1, ANS62807.1, ANS62860.1, ANS62861.1, ANS62862.1, ANS62872.1, ANS63306.1, ANS63666.1, ANS64872.1, ANS65039.1, fbiA, fbiB, ANS65921.1, ANS65922.1, ANS65923.1, ANS65924.1, ANS67320.1, ANS67549.1, ANS67696.1, ANS68045.1, ANS68046.1, fbiD, ANS68552.1, ANS69696.1, ANS69711.1, ANS69788.1, ANS69928.1, ANS70445.1, ANS70548.1, ANS70665.1, ANS70666.1
Luciferase-like domain, and F420-0 metabolic process: ANS62326.1, ANS62513.1, ANS62706.1, ANS62807.1, ANS62872.1, ANS63306.1, ANS63666.1, ANS64872.1, ANS65039.1, fbiA, fbiB, ANS65922.1, ANS67320.1, ANS67549.1, ANS67696.1, ANS68045.1, ANS68046.1, fbiD, ANS68552.1, ANS69696.1, ANS69711.1, ANS69788.1, ANS69928.1, ANS70445.1, ANS70548.1, ANS70665.1, ANS70666.1
Mixed, incl. F420-dependent oxidoreductase-predicted, Rv1855c, and F420-0 metabolic process: ANS62513.1, ANS62872.1, ANS63306.1, ANS63666.1, ANS64872.1, ANS65039.1, fbiA, fbiB, ANS65922.1, ANS67696.1, fbiD, ANS68552.1, ANS69696.1, ANS69788.1, ANS69928.1, ANS70445.1, ANS70548.1
Mixed, incl. F420-0 metabolic process, and F420H(2)-dependent quinone reductase: ANS62513.1, ANS63306.1, ANS63666.1, ANS64872.1, fbiA, fbiB, ANS65922.1, fbiD, ANS69788.1, ANS70548.1
F420-0 metabolic process, and Radical SAM superfamily: ANS62513.1, fbiA, fbiB, ANS65922.1, fbiD
Mixed, incl. Luciferase-like, F420-dependent oxidoreductase, Rv2161c, predicted, and NADPH-dependent FMN reductase-like: ANS62326.1, ANS62807.1, ANS67549.1, ANS69711.1, ANS70665.1, ANS70666.1
Mixed, incl. Luciferase-like domain, and 3Fe-4S: ANS65936.1, ANS65937.1, ANS65938.1, ANS65939.1, ANS65941.1, ANS65942.1, ANS65944.1, ANS67739.1, ANS67741.1, ANS67742.1, ANS68248.1, ANS69618.1, ANS69619.1, ANS69620.1, ANS70407.1, ANS70408.1, ANS70409.1, ANS70410.1
Mixed, incl. Amidohydrolase 3, and Luciferase-like, F420-dependent oxidoreductase, Rv2161c, predicted: ANS65936.1, ANS65937.1, ANS65938.1, ANS65939.1, ANS65941.1, ANS65942.1, ANS65944.1
Mixed, incl. Pyrroline-5-carboxylate reductase, catalytic, N-terminal, and Aldo/keto reductase family: ANS68248.1, ANS70407.1, ANS70408.1, ANS70409.1, ANS70410.1
Mixed, incl. Peptidoglycan biosynthesis, and Penicillin binding: mltG, mltG-2, murF, ANS64631.1, ANS64632.1, sepF-2, ANS64634.1, ANS64635.1, ftsZ, ftsQ, murG, ANS64639.1, mraY, murD, murF-2, murE, ANS64644.1, ANS64645.1, rsmH, ANS64647.1, ANS64648.1, ANS64649.1, ANS64650.1, ANS65026.1, ANS65225.1, ANS65226.1, ANS65227.1, ANS65235.1, ANS65236.1, ANS65237.1, ANS65238.1, ANS65239.1, ANS65240.1, ANS65241.1, ANS65243.1, ANS65522.1, murA, ANS65602.1, ANS65603.1, ftsE, ANS65605.1, ANS65804.1, ANS65805.1, ANS65912.1, ANS66477.1, ANS66557.1, ANS66769.1, ANS66892.1, ANS66978.1, ANS67017.1, murB, ANS67647.1, ANS67898.1, ddl-2, ANS68387.1, ANS68595.1, murC, ANS69564.1
Mixed, incl. Peptidoglycan biosynthesis, and Penicillin binding: mltG, mltG-2, murF, ANS64631.1, ANS64632.1, sepF-2, ANS64634.1, ANS64635.1, ftsZ, ftsQ, murG, ANS64639.1, mraY, murD, murF-2, murE, ANS64644.1, ANS64645.1, rsmH, ANS64647.1, ANS64648.1, ANS64649.1, ANS64650.1, ANS65522.1, murA, ANS65602.1, ANS65603.1, ftsE, ANS65605.1, ANS65804.1, ANS65805.1, ANS65912.1, ANS66477.1, ANS66557.1, ANS66769.1, ANS66892.1, ANS66978.1, ANS67017.1, murB, ANS67647.1, ddl-2, ANS68595.1, murC, ANS69564.1
Mixed, incl. Flavin reductase like domain, and Carbohydrate binding module (family 35): ANS66094.1, ANS66096.1, ANS70033.1, ANS70034.1, ANS70035.1, ANS70036.1
